Organism: Zea mays Ki3
Source: MaizeGDB_E2P2_Ki3 E2P2 pathway table (computationally predicted pathway/genome database)

Reactions in order:
1. (2E,6E)-farnesyl diphosphate => (S)-β-bisabolene + diphosphate (EC 4.2.3.55)
   enzyme: (S)-beta-bisabolene synthase, encoded by Zm00029ab433770
2. (S)-β-bisabolene => (S)-β-macrocarpene (EC 5.5.1.17)
   enzyme: (S)-beta-macrocarpene synthase, encoded by Zm00029ab431150, Zm00029ab431160, Zm00029ab431170, Zm00029ab431180
3. (S)-β-macrocarpene + a reduced [NADPH-hemoprotein reductase] + dioxygen => [(4S)-4-(5,5-dimethylcyclohex-1-en-1-yl)-cyclohex-1-en-1-yl] methanol + an oxidized [NADPH-hemoprotein reductase] + H2O
   no enzyme is linked to this step in the database
4. [(4S)-4-(5,5-dimethylcyclohex-1-en-1-yl)-cyclohex-1-en-1-yl] methanol + dioxygen + a reduced [NADPH-hemoprotein reductase] => (4S)-4-(5,5-dimethylcyclohex-1-en-1-yl)cyclohex-1-ene-1-carbaldehyde + 2 H2O + an oxidized [NADPH-hemoprotein reductase]
   no enzyme is linked to this step in the database
5. (4S)-4-(5,5-dimethylcyclohex-1-en-1-yl)cyclohex-1-ene-1-carbaldehyde + a reduced [NADPH-hemoprotein reductase] + dioxygen => zealexin A1 + an oxidized [NADPH-hemoprotein reductase] + H2O + H+
   no enzyme is linked to this step in the database
6. zealexin A1 => zealexin A3
   no enzyme is linked to this step in the database
7. zealexin A3 => zealexin C3
   no enzyme is linked to this step in the database
8. zealexin A3 + an oxidized electron carrier => zealexin A4 + a reduced two electron carrier
   no enzyme is linked to this step in the database
   follows step 6
9. zealexin A1 => zealexin A2
   no enzyme is linked to this step in the database
   follows step 5
10. zealexin A1 + an oxidized electron carrier => zealexin B1 + a reduced two electron carrier
   no enzyme is linked to this step in the database
   follows step 5

Genes (5): Zm00029ab433770, Zm00029ab431150, Zm00029ab431160, Zm00029ab431170, Zm00029ab431180

This is the pathway zealexin biosynthesis

Identifier: PWY-6888
Pathway class: Sesquiterpenoid Biosynthesis; Terpenoid Phytoalexin Biosynthesis
Expected taxonomic range: Viridiplantae
Expected taxonomic range: Viridiplantae
References: PMID 21690302, 12127586, 18524777, 15075399

Summary (from the reference record of this pathway):
General Background Zealexins are a class of nonvolatile sesquiterpenoid defense compounds found in maize. They are produced in response to a wide variety of biotic threats, including Fusarium graminearum and other fungi as well as Ostrinia nubilalis. Jasmonic acid and ethylene can also work synergistically to promote zealexin production. Zealexins can also be detected in the scutella of 23 diverse maize inbred lines suggesting that these compounds are broadly or universally expressed among all maize varieties [PMID 21690302]. Importantly, at physiologically relevant concentrations, zealexin A1 and zealexin A3 exhibit anti-fungal activity against a number of species, with zealexin A1 acting against a larger number of tested species. Zealexin A2 does not show evidence of anti-fungal activity against the tested species, while the anti-fungal properties of zealexin B1 remain to be investigated [PMID 21690302]. About This Pathway Although many of the compounds in this pathway have been identified experimentally, notably zealexin A1, A2, A3, and B1 [PMID 21690302] the overall pathway scheme is proposed largely based on the sequence of enzymatic activities observed in other terpenoid biosynthetic routes, such as juvenile hormone III biosynthesis I [PMID 12127586]. Several lines of evidence suggest that zealexin production depends on the activity of TERPENE SYNTHASE6 (TPS6) and TPS11 (not shown, Genbank: EU716166, UniProt Q1EG72) [PMID 18524777], including the increased level of TPS6 and TPS11 transcripts that accumulate prior to zealexin accumulation [PMID 21690302]. TPS4 (from B73; Genbank: AY518310, UniProt Q6JD73) and TPS5 (from Delprim; Genbank:AY518313, UniProt Q6JD70 also catalyze the production of β-bisabolene [PMID 15075399] and may feed into the zealexin biosynthetic pathway. It is notable that TPS4 transcript levels rise in juvenile sheath tissue in response to herbivory [PMID 15075399]. The next set of three reactions are likely catalyzed by a cytochrome p450 enzyme and the predicted NADPH cofactor and oxygen input have been included on that basis. This series of alcohol to aldehyde to carboxylic acid transformations depicted to lead to the production of zealexin A1 have been observed for several other p450 enzymes that act in plant secondary metabolism, such as those that participate in costunolide biosynthesis. A hydroxylase would be required for the production of zealixins A2 and A3, whereas a desaturase could catalyze the production of zealexin B1 from A1. Identification of all of these enzymes will lead to a better understanding of this overall pathway and its role in maize defense against fungi, herbivory, and other biotic threats.
